EMBL GEMs Pedobacter nyackensis DSM 19625: Threonine and Lysine Metabolism
Organism: Pedobacter nyackensis DSM 19625
12 reactions and 20 genes.
The model file names no subsystems; reactions are grouped by the subsystem or pathway that their identifiers have in BiGG, VMH, KEGG or MetaCyc, so a group may be only a fragment of its pathway.

reaction | equation | compartment | EC | gene rule | PMID
Aspartate kinase | L-Aspartate + ATP ⇌ 4-Phospho-L-aspartate + ADP | cytosol | 2.7.2.4 | WP_084288937.1 or WP_084289353.1 or WP_084291273.1 | -
Aspartate-semialdehyde dehydrogenase | L-Aspartate 4-semialdehyde + NADP+ + Phosphate ⇌ 4-Phospho-L-aspartate + H+ + NADPH | cytosol | 1.2.1.11 | WP_084289052.1 | -
L-allo-threonine dehydrogenase | L-Allo-threonine + NADP+ ⇌ L-2-Amino-3-oxobutanoate + H+ + NADPH | cytosol | 1.1.1.381 | WP_084289959.1 or WP_084290941.1 | -
Homoserine dehydrogenase (NADPH) | L-Homoserine + NADP+ ⇌ L-Aspartate 4-semialdehyde + H+ + NADPH | cytosol | 1.1.1.3 | WP_084288937.1 or WP_084290205.1 | -
Dihydrodipicolinate synthase | L-Aspartate 4-semialdehyde + Pyruvate → 2,3-Dihydrodipicolinate + H+ + 2 H2O | cytosol | - | WP_084289501.1 or WP_084290082.1 or WP_084292183.1 | -
Dihydrodipicolinate reductase (NADPH) | 2,3-Dihydrodipicolinate + H+ + NADPH → NADP+ + 2,3,4,5-Tetrahydrodipicolinate | cytosol | 1.3.1.26 | WP_084289423.1 | -
Tetrahydrodipicolinate succinylase | H2O + Succinyl-CoA + 2,3,4,5-Tetrahydrodipicolinate → CoA + N-Succinyl-2-L-amino-6-oxoheptanedioate | cytosol | 2.3.1.117 | WP_084288846.1 or WP_084288855.1 or WP_084290909.1 | -
Succinyldiaminopimelate transaminase | 2-Oxoglutarate + N-Succinyl-LL-2,6-diaminoheptanedioate ⇌ L-Glutamate + N-Succinyl-2-L-amino-6-oxoheptanedioate | cytosol | 2.6.1.17 | WP_084287314.1 or WP_084290921.1 | -
Succinyl-diaminopimelate desuccinylase | H2O + N-Succinyl-LL-2,6-diaminoheptanedioate → LL-2,6-Diaminoheptanedioate + Succinate | cytosol | 3.5.1.18 | WP_084288799.1 | -
Diaminopimelate epimerase | LL-2,6-Diaminoheptanedioate ⇌ Meso-2,6-Diaminoheptanedioate | cytosol | 5.1.1.7 | WP_084288365.1 | -
Diaminopimelate decarboxylase | Meso-2,6-Diaminoheptanedioate + H+ → CO2 + L-Lysine | cytosol | 4.1.1.20 | WP_084291272.1 | -
Threonine synthase | H2O + O-Phospho-L-homoserine → Phosphate + L-Threonine | cytosol | 4.2.3.1 | WP_084288939.1 | -